Organism: Coprinopsis marcescibilis. Proteins placed by automatic annotation (unreviewed entries).

Sub-pathway: protein N(6)-(lipoyl)lysine from octanoyl-[acyl-carrier-protein]
Step 2 of 2: lipoyl synthase (EC 2.8.1.8). Genes: FA15DRAFT_662543 (A0A5C3LCQ8)
  [[Fe-S] cluster scaffold protein carrying a second [4Fe-4S](2+) cluster] + N(6)-octanoyl-L-lysyl-[protein] + 2 oxidized [2Fe-2S]-[ferredoxin] + 2 S-adenosyl-L-methionine + 4 H(+) = [[Fe-S] cluster scaffold protein] + N(6)-[(R)-dihydrolipoyl]-L-lysyl-[protein] + 4 Fe(3+) + 2 hydrogen sulfide + 2 5'-deoxyadenosine + 2 L-methionine + 2 reduced [2Fe-2S]-[ferredoxin] [RHEA:16585]

Not placed at a step:
Other members. Genes: FA15DRAFT_579741 (A0A5C3LCC4)

Pathway: protein lipoylation via endogenous pathway (protein modification) in Coprinopsis marcescibilis.
